Organism: Musa acuminata
Source: MapMan bin assignment (PLAZA 5.0)

Genes assigned to this bin (1):
- Ma08_g14090

MapMan bin: Redox homeostasis > thiol-based redox regulation > thioredoxin activities > plastidial thioredoxin (CDSP32)
Identifier: 10.4.3.10
Parent bin: Redox homeostasis > thiol-based redox regulation > thioredoxin activities
